Organism: Brassica oleracea var. oleracea
Source: Boleracea_oleraceaCyc enzyme list, placed on PMN pathways by enzyme name (computationally predicted pathway/genome database)

Steps:
1. 2 glutathione + hydrogen peroxide => glutathione disulfide + 2 H2O (EC 1.11.1.9)
   enzyme: glutathione peroxidase, encoded by Bo6g079800, Bo9g029080, Bo7g115460, Bo3g024850, Bo9g092640, Bo2g108730, Bo4g173610, Bo8g118360, Bo9g003630, Bo4g050700, Bo01447s010, Bo4g200880, Bo8g099390, Bo3g025320, Bo4g098230, Bo3g024840
   follows step 3
2. 2 glutathione + a hydroperoxy-fatty-acyl-[lipid] => glutathione disulfide + a hydroxy-fatty-acyl-[lipid] + H2O (EC 1.11.1.12)
   enzyme: glutathione peroxidase, encoded by Bo6g079800, Bo9g029080, Bo7g115460, Bo3g024850, Bo9g092640, Bo2g108730, Bo4g173610, Bo8g118360, Bo9g003630, Bo4g050700, Bo01447s010, Bo4g200880, Bo8g099390, Bo3g025320, Bo4g098230, Bo3g024840
   follows step 3
3. glutathione disulfide + NADPH + H+ => 2 glutathione + NADP+ (EC 1.8.1.7)
   enzyme: glutathione reductase, encoded by Bo2g150350, Bo4g119790, Bo3g083510, Bo1g107040, Bo7g037630, Bo4g002270, Bo3g078600, Bo3g083500, Bo3g078610, Bo3g082040, Bo8g084820
   follows step 1

Genes (27): Bo6g079800, Bo9g029080, Bo7g115460, Bo3g024850, Bo9g092640, Bo2g108730, Bo4g173610, Bo8g118360, Bo9g003630, Bo4g050700, Bo01447s010, Bo4g200880, Bo8g099390, Bo3g025320, Bo4g098230, Bo3g024840, Bo2g150350, Bo4g119790, Bo3g083510, Bo1g107040, Bo7g037630, Bo4g002270, Bo3g078600, Bo3g083500, Bo3g078610, Bo3g082040, Bo8g084820

This is the pathway glutathione-peroxide redox reactions

Identifier: PWY-4081
Pathway class: Reductant Biosynthesis
Evidence in the reference record: computational

Summary (from the reference record of this pathway):
General background: Within their life cycle plants are constantly confronted with the production of reactive oxygen species (ROS) generated in several metabolic processes such as photosynthesis and respiration. Plants have developed a sophisticated defense system including non-enzymatic and highly efficient enzymatic mechanisms to be protected from oxidative damage [PMID 11867229]. Thiols such as the main thiol and reductant in plants glutathione are involved in the detoxification of ROS and related stress factors maintaining the redox balance of the cell (see γ-glutamyl cycle). About the pathway: This pathway shows the reduction of various molecules such as peroxides, or protein-disulfides that are formed from two molecules of glutathione (GSH) and are condensed into the oxidized form of glutathione disulfide (GSSG). The Arabidopsis genome contains a small group of 8 genes encoding for glutathione peroxidases (GLX1-8) which have been shown to be expressed in various cell compartments [PMID 14617062] [PMID 17096689]. Amongst those GLX6 has been demonstrated to catalyze the reduction of hydroperoxides of phospholipids, hence acting as a phospholipid hydroperoxide glutathione peroxidase (PHGPX) (EC 1.11.1.12) in both mitochondria and cytosol [PMID 9511228] [PMID 14617062]. The exact molecular function of most of the remaining glutathione peroxidases remain to be experimentally verified, but it has been suggested that those isoenzymes may function to detoxify hydrogen peroxide using thioredoxin instead of glutathione [PMID 17096689]. The back reaction from GSSG to GSH is catalyzed by glutathione reductase. The gene encoding this enzyme has been identified and characterized in Arabidopsis thaliana. Genomic southern analysis indicates that GR exists as a single copy gene in Arabidopsis thaliana.
